Lipid metabolism > glycerolipid metabolism > glycerolipid degradation > phospholipase activities > phospholipase D activities > phospholipase D (PLD-beta/gamma)
Solanum lycopersicum, MapMan bin assignment (MapMan store resource 539)

Identifier: 5.2.10.2.4.2
Parent bin: Lipid metabolism > glycerolipid metabolism > glycerolipid degradation > phospholipase activities > phospholipase D activities

Genes assigned to this bin (3):
- PLDb1 (phospholipase PLDb1)
- Solyc01g091910
- Solyc10g017650
